One subsystem of Kluyveromyces_marxianus (Yeast-Species-GEMs, models), a genome-scale metabolic model of Kluyveromyces marxianus: 3 reactions and 7 genes.

- 2-phospho-D-glyceric acid <-> H2O + phosphoenolpyruvate in the cytoplasm. enolase (EC 4.2.1.11), encoded by ERR2 or ENO1 or ENO2 or ERR3 or ERR1.
- ATP + D-fructose 6-phosphate -> ADP + D-fructose 1,6-bisphosphate + H+ in the cytoplasm. phosphofructokinase (EC 2.7.1.11), encoded by PFK2 or (PFK1 and PFK2).
- ATP + sedoheptulose 7-phosphate -> ADP + H+ + sedoheptulose 1,7-bisphosphate in the cytoplasm. phosphofructokinase (s7p) (EC 2.7.1.11), encoded by PFK2 or (PFK1 and PFK2).

Genes: ERR2, ENO1, ENO2, ERR3, ERR1, PFK2, PFK1

Subsystem: RNA degradation